Organism: Vigna angularis
Source: PlantRegMap
Method: promoter scan with the factor's binding motif, no further support

Genes with the motif in their promoter (323):
Vang0190s00210, Vang04g07290, Vang0570s00100, Vang0509s00050, Vang04g13220, Vang04g09040, Vang0589s00050, Vang06g24930, Vang04g17860, Vang08g00740, Vang04g16790, Vang0021ss01970, Vang01g02490, Vang0693s00030, Vang05g00270, Vang0069ss01650, Vang0699s00050, Vang04g04130, Vang04g06510, Vang04g08680, Vang05g05290, Vang0663s00010, Vang06g01490, Vang04g08860, Vang02g05740,
Vang0076s00150, Vang0910s00030, Vang0076s00390, Vang01g01390, Vang08g04160, Vang0204s00050, Vang0033ss00840, Vang0082s00550, Vang0021ss00290, Vang1007s00010, Vang02g15130, Vang0638s00020, Vang0017s00730, Vang0447s00120, Vang08g06580, Vang04g13550, Vang0066ss00100, Vang01g18910, Vang05g02420, Vang07g07170, Vang02g07840, Vang0002ss00500, Vang0076s00540, Vang04g16750, Vang0607s00020,
Vang0010ss02200, Vang0419s00200, Vang0164s00050, Vang0309s00290, Vang06g01910, Vang11g17710, Vang0449s00020, Vang01g09990, Vang03g09860, Vang04g06120, Vang02g14050, Vang06g07890, Vang0022ss00080, Vang04g12110, Vang0263s00100, Vang0361s00080, Vang03g09760, Vang06g24980, Vang0497s00060, Vang0002ss00870, Vang0595s00010, Vang07g00880, Vang08g02810, Vang11g10070, Vang0330s00070,
Vang02g15140, Vang11g18410, Vang11g12780, Vang03g10220, Vang0070s00390, Vang03g16010, Vang01g19310, Vang06g21650, Vang09g01130, Vang10g05680, Vang02g09040, Vang02g15240, Vang0645s00010, Vang0173s00320, Vang0775s00070, Vang0162s00330, Vang0571s00040, Vang0156s00550, Vang0326s00080, Vang01g10390, Vang06g22960, Vang0057ss00420, Vang06g08230, Vang0607s00050, Vang0203s00320,
Vang05g04180, Vang0069ss01000, Vang0776s00060, Vang04g16880, Vang0967s00020, Vang06g11550, Vang04g04180, Vang0041ss00010, Vang01g00080, Vang0206s00180, Vang0039ss01050, Vang0599s00060, Vang06g24470, Vang01g17850, Vang0278s00040, Vang01g11140, Vang0658s00080, Vang0204s00250, Vang01g12000, Vang01g01660, Vang02g03190, Vang0148s00010, Vang09g06560, Vang06g13180, Vang04g12320,
Vang05g00770, Vang09g05330, Vang0021ss01680, Vang05g00310, Vang0062ss00750, Vang08g01060, Vang08g00120, Vang0022ss04660, Vang0082s00210, Vang10g04880, Vang0472s00020, Vang11g13510, Vang04g09480, Vang0002ss00330, Vang0071ss00340, Vang06g24630, Vang01g09420, Vang0143s00240, Vang04g00410, Vang0724s00010, Vang11g17300, Vang0010ss02330, Vang0026ss00030, Vang04g07680, Vang08g06940,
Vang0522s00090, Vang0022ss01550, Vang08g00390, Vang0380s00190, Vang0238s00020, Vang03g17900, Vang06g10300, Vang0022ss04710, Vang06g14930, Vang0461s00060, Vang0064ss00350, Vang03g15210, Vang03g15680, Vang0932s00020, Vang1936s00010, Vang0134s00180, Vang06g17400, Vang06g13130, Vang0039ss01590, Vang09g07750, Vang05g02140, Vang0032ss00910, Vang04g03940, Vang02g07580, Vang04g00460,
Vang08g01780, Vang04g11750, Vang0444s00120, Vang0884s00020, Vang06g02150, Vang01g10420, Vang04g07640, Vang02g01320, Vang09g00170, Vang0256s00220, Vang07g01270, Vang08g01490, Vang0029ss00130, Vang0149s00280, Vang01g03110, Vang11g11910, Vang01g02120, Vang06g25070, Vang0032ss00710, Vang11g17200, Vang02g00950, Vang07g00960, Vang06g15890, Vang07g08380, Vang0109s00600,
Vang06g04500, Vang07g08540, Vang0454s00110, Vang01g09230, Vang0833s00010, Vang0300s00170, Vang0206s00280, Vang03g14170, Vang0776s00030, Vang08g00860, Vang11g11720, Vang02g15160, Vang0021ss00750, Vang0069ss01230, Vang0070s00150, Vang03g16070, Vang05g10500, Vang06g00280, Vang05g09770, Vang11g12450, Vang0021ss02100, Vang11g14020, Vang11g14160, Vang07g06890, Vang02g09120,
Vang0016ss00060, Vang09g07330, Vang11g13040, Vang0643s00010, Vang02g02780, Vang11g00780, Vang11g12020, Vang0216s00340, Vang01g12500, Vang09g08550, Vang04g03790, Vang02g10400, Vang0148s00210, Vang0004ss00950, Vang0732s00020, Vang11g10230, Vang09g07260, Vang06g21760, Vang04g12610, Vang1010s00020, Vang06g14920, Vang04g08820, Vang02g08350, Vang11g03970, Vang0010ss02700,
Vang10g03020, Vang0552s00050, Vang02g06120, Vang11g10430, Vang03g13490, Vang03g06980, Vang03g06790, Vang0052ss00420, Vang03g07340, Vang01g07580, Vang0057ss01550, Vang0206s00340, Vang0610s00030, Vang0744s00010, Vang04g05500, Vang0005s01570, Vang11g01780, Vang0013ss00520, Vang11g16810, Vang01g01540, Vang04g16150, Vang0010ss00080, Vang06g25230, Vang06g05090, Vang0412s00050,
Vang0322s00060, Vang03g14350, Vang0535s00150, Vang0256s00150, Vang10g01680, Vang11g07640, Vang01g13390, Vang0351s00120, Vang04g00960, Vang0082s00100, Vang07g02120, Vang04g07530, Vang11g10100, Vang01g01970, Vang0172s00050, Vang0064ss00710, Vang0033ss01220, Vang09g06870, Vang11g08010, Vang10g06990, Vang0017s00430, Vang0121s00520, Vang0973s00010, Vang01g15930, Vang04g00190,
Vang06g25890, Vang0535s00080, Vang03g02570, Vang0236s00030, Vang01g11380, Vang0063ss00140, Vang07g01190, Vang0260s00120, Vang0184s00020, Vang0103s00330, Vang0057ss02150, Vang01g17660, Vang0453s00150, Vang02g15070, Vang08g01990, Vang05g04050, Vang06g16050, Vang06g09360, Vang02g11880, Vang02g05690, Vang06g20580, Vang09g00710, Vang0065ss00310

Regulon: Vang04g08110 targets
